Malonyl-CoA biosynthesis in Faecalibacter rhinopitheci

Class: Lipid metabolism. Proteins placed by automatic annotation (unreviewed entries).

Sub-pathway: malonyl-CoA from acetyl-CoA
Step 1 of 1: biotin carboxylase (EC 6.3.4.14). Genes: accC (IM532_03500, A0A8J7FNU4)
  N(6)-biotinyl-L-lysyl-[protein] + hydrogencarbonate + ATP = N(6)-carboxybiotinyl-L-lysyl-[protein] + ADP + phosphate + H(+) [RHEA:13501]
Step 1 of 1: acetyl-CoA carboxytransferase (EC 2.1.3.15). Genes: accA (IM532_02500, A0A8J7G4W4), accD (IM532_04080, A0A8J7KCU9)
  N(6)-carboxybiotinyl-L-lysyl-[protein] + acetyl-CoA = N(6)-biotinyl-L-lysyl-[protein] + malonyl-CoA [RHEA:54728]
